KBase model GCF_000219105.1: Lysine biosynthesis
Organism: Corallococcus macrosporus
8 reactions and 6 genes.
The model file names no subsystems; reactions are grouped by the subsystem or pathway that their identifiers have in BiGG, VMH, KEGG or MetaCyc, so a group may be only a fragment of its pathway.

1. rxn03012 (rxn03012_c0), EC 3.5.99.-
   L-2-Amino-6-oxopimelate → H2O + H+ + tetrahydrodipicolinate  (cytosol)

2. Succinyl-CoA:2,3,4,5-tetrahydropyridine-2,6-dicarboxylate N-succinyltransferase (rxn03031_c0), EC 2.3.1.117
   CoA + N-Succinyl-L-2-amino-6-oxopimelate → H2O + Succinyl-CoA + tetrahydrodipicolinate  (cytosol)
   Genes: LILAB_RS12330

3. N-Succinyl-LL-2,6-diaminoheptanedioate amidohydrolase (rxn01973_c0), EC 3.5.1.18
   H2O + N-Succinyl-L-2,6-diaminopimelate ⇌ Succinate + LL-2,6-Diaminopimelate  (cytosol)
   Genes: LILAB_RS12340

4. LL-2,6-Diaminoheptanedioate 2-epimerase (rxn01974_c0), EC 5.1.1.7
   LL-2,6-Diaminopimelate ⇌ meso-2,6-Diaminopimelate  (cytosol)
   Genes: LILAB_RS32625

5. UDP-N-acetylmuramoyl-L-alanyl-D-glutamate:(L)-meso-2,6-diaminoheptanedioate gamma-ligase (ADP-forming) (rxn02011_c0), EC 6.3.2.13
   ATP + meso-2,6-Diaminopimelate + UDP-N-acetylmuramoyl-L-alanyl-D-glutamate → ADP + Phosphate + H+ + UDP-N-acetylmuramoyl-L-alanyl-D-gamma-glutamyl-meso-2-6-diaminopimelate  (cytosol)
   Genes: LILAB_RS34945 and LILAB_RS02125

6. UDP-N-acetylmuramoyl-L-alanyl-D-glutamyl-meso-2,6-diaminoheptanedioate:D-alanyl-D-alanine ligase(ADP-forming) (rxn03164_c0), EC 6.3.2.10, 6.3.2.15
   ATP + Ala-Ala + UDP-N-acetylmuramoyl-L-alanyl-D-gamma-glutamyl-meso-2-6-diaminopimelate → ADP + Phosphate + H+ + UDP-N-acetylmuramoyl-L-alanyl-D-glutamyl-6-carboxy-L-lysyl-D-alanyl- D-alanine  (cytosol)

7. meso-2,6-diaminoheptanedioate carboxy-lyase (L-lysine-forming) (rxn00313_c0), EC 4.1.1.20
   H+ + meso-2,6-Diaminopimelate → CO2 + L-Lysine  (cytosol)
   Genes: LILAB_RS16280

8. 2,3,4,5-Tetrahydrodipicolinate:NADP+ oxidoreductase (rxn02929_c0), EC 1.3.1.26
   NADPH + H+ + Dihydrodipicolinate → NADP + tetrahydrodipicolinate  (cytosol)

Genes: LILAB_RS32625, LILAB_RS34945, LILAB_RS02125, LILAB_RS16280, LILAB_RS12330, LILAB_RS12340